IMP biosynthesis via salvage pathway in Williamwhitmania taraxaci

Class: Purine metabolism. Proteins placed by automatic annotation (unreviewed entries).

Sub-pathway: IMP from hypoxanthine
Step 1 of 1: hypoxanthine phosphoribosyltransferase (EC 2.4.2.8). Genes: SAMN05216323_101437 (A0A1G6I2K2)
  GMP + diphosphate = guanine + 5-phospho-alpha-D-ribose 1-diphosphate [RHEA:25424]
  IMP + diphosphate = hypoxanthine + 5-phospho-alpha-D-ribose 1-diphosphate [RHEA:17973]
